# Cysteine and methionine metabolism - Chlamydia serpentis
KEGG pathway csee00270
Organism: Chlamydia serpentis (Prokaryotes > Bacteria > Chlamydiota > Chlamydia)
Derived from the reference map by orthology, which does not show that the pathway is active here.
Class: Metabolism > Amino acid metabolism

Cysteine and methionine are sulfur-containing amino acids. Cysteine is synthesized from serine through different pathways in different organism groups. In bacteria and plants, cysteine is converted from serine (via acetylserine) by transfer of hydrogen sulfide. In animals, methionine-derived homocysteine is used as sulfur source and its condensation product with serine (cystathionine) is converted to cysteine. Cysteine is metabolized to pyruvate in multiple routes. Methionine is an essential amino acid, which animals cannot synthesize. In bacteria and plants, methionine is synthesized from aspartate. S-Adenosylmethionine (SAM), synthesized from methionine and ATP, is a methyl group donor in many important transfer reactions including DNA methylation for regulation of gene expression. SAM may also be used to regenerate methionine in the methionine salvage pathway.

## Reactions
  5'-Methylthioadenosine => S-Methyl-5-thio-D-ribose 1-phosphate. 5'-Methylthioadenosine + Orthophosphate <=> Adenine + S-Methyl-5-thio-D-ribose 1-phosphate (R01402, EC 2.4.2.28). Catalysed by purine-nucleoside/S-methyl-5'-thioadenosine phosphorylase / adenosine deaminase: yfiH (C10C_0340).
  L-Aspartate => 4-Phospho-L-aspartate. ATP + L-Aspartate <=> ADP + 4-Phospho-L-aspartate (R00480, EC 2.7.2.4). Catalysed by aspartate kinase: lysC (C10C_1023).
  4-Phospho-L-aspartate => L-Aspartate 4-semialdehyde. L-Aspartate 4-semialdehyde + Orthophosphate + NADP+ <=> 4-Phospho-L-aspartate + NADPH + H+ (R02291, EC 1.2.1.11). Catalysed by aspartate-semialdehyde dehydrogenase: asd (C10C_1022).
  3-Sulfino-L-alanine => 3-Sulfinylpyruvate. 3-Sulfino-L-alanine + 2-Oxoglutarate <=> 3-Sulfinylpyruvate + L-Glutamate (R02619, EC 2.6.1.1). Catalysed by aspartate aminotransferase: aspC (C10C_0710).
  L-Cysteine <=> Mercaptopyruvate. L-Cysteine + 2-Oxoglutarate <=> Mercaptopyruvate + Glutamate (R00896, EC 2.6.1.1). Catalysed by aspartate aminotransferase: aspC.
  L-Cysteate <=> 3-Sulfopyruvate. L-Cysteate + 2-Oxoglutarate <=> 3-Sulfopyruvate + L-Glutamate (R02433, EC 2.6.1.1). Catalysed by aspartate aminotransferase: aspC.
  (2R)-3-Sulfolactate <=> 3-Sulfopyruvate. (2R)-3-Sulfolactate + NAD+ <=> 3-Sulfopyruvate + NADH + H+ (R07136, EC 1.1.1.37). Catalysed by malate dehydrogenase: mdh (C10C_1000).
